Organism: Flavobacterium caseinilyticum. Proteins placed by automatic annotation (unreviewed entries).

Sub-pathway: glycine from L-serine
Step 1 of 1: glycine hydroxymethyltransferase (EC 2.1.2.1). Genes: glyA (E0F89_05390, A0A4R5B1Y0)
  (6R)-5,10-methylene-5,6,7,8-tetrahydrofolate + glycine + H2O = (6S)-5,6,7,8-tetrahydrofolate + L-serine [RHEA:15481]

Pathway: glycine biosynthesis (amino-acid biosynthesis) in Flavobacterium caseinilyticum.
